# Carbohydrate metabolism > starch metabolism > degradation > dephosphorylation > phosphoglucan phosphatase (LSF2)

Organism: Lonicera japonica
Source: MapMan bin assignment (PLAZA 5.0)

Genes assigned to this bin (1):
- Lj1A965T43

Identifier: 3.2.3.2.2
Parent bin: Carbohydrate metabolism > starch metabolism > degradation > dephosphorylation
